# Cell cycle organisation > cytokinesis > cell-plate formation

Organism: Vanilla planifolia
Source: MapMan bin assignment (PLAZA 5.0)

Cell cycle organisation > cytokinesis > cell-plate formation > protein kinase (alpha-AURORA/AUR) (1):
HPP92_017450

Cell cycle organisation > cytokinesis > cell-plate formation > alpha-AURORA kinase activator (TPXL2/3) (1):
HPP92_028032

Cell cycle organisation > cytokinesis > cell-plate formation > SNARE cell-plate vesicle fusion complex (17):
HPP92_001212, HPP92_003220, HPP92_007936, HPP92_009606, HPP92_012528, HPP92_012537, HPP92_014215, HPP92_016062, HPP92_020360, HPP92_021237, HPP92_023513, HPP92_023558, HPP92_023993, HPP92_024365, HPP92_025659, HPP92_026474, HPP92_027775

Cell cycle organisation > cytokinesis > cell-plate formation > cell-plate-SNARE assembly protein (SEC11/KEULE) (5):
HPP92_013014, HPP92_000714, HPP92_022649, HPP92_026015, HPP92_022667

Cell cycle organisation > cytokinesis > cell-plate formation > cell plate maturation factor (AIR9) (3):
- HPP92_000967
- HPP92_000970
- HPP92_001000

Cell cycle organisation > cytokinesis > cell-plate formation > phragmoplastin (DRP1) (6):
HPP92_010981, HPP92_008812, HPP92_022442, HPP92_023825, HPP92_014867, HPP92_023896

Cell cycle organisation > cytokinesis > cell-plate formation > phragmoplastin-interacting factor (PHIP1) (1):
HPP92_006599

Identifier: 13.4.2
Parent bin: Cell cycle organisation > cytokinesis
Child terms with annotated genes: Cell cycle organisation > cytokinesis > cell-plate formation > protein kinase (alpha-AURORA/AUR) (1); Cell cycle organisation > cytokinesis > cell-plate formation > alpha-AURORA kinase activator (TPXL2/3) (1); Cell cycle organisation > cytokinesis > cell-plate formation > SNARE cell-plate vesicle fusion complex (17); Cell cycle organisation > cytokinesis > cell-plate formation > cell-plate-SNARE assembly protein (SEC11/KEULE) (5); Cell cycle organisation > cytokinesis > cell-plate formation > cell plate maturation factor (AIR9) (3); Cell cycle organisation > cytokinesis > cell-plate formation > phragmoplastin (DRP1) (6); Cell cycle organisation > cytokinesis > cell-plate formation > phragmoplastin-interacting factor (PHIP1) (1)
